TRNA-queuosine biosynthesis in Massilia polaris

Class: tRNA modification. Proteins placed by automatic annotation (unreviewed entries).

Member: preQ1 synthase (EC 1.7.1.13). Genes: queF (HHL21_18150, A0A848HNN6)
  7-aminomethyl-7-carbaguanine + 2 NADP(+) = 7-cyano-7-carbaguanine + 2 NADPH + 3 H(+) [RHEA:13409]
Member: tRNA-guanosine(34) preQ1 transglycosylase (EC 2.4.2.29). Genes: tgt (HHL21_09885, A0A848HNJ0)
  7-aminomethyl-7-carbaguanine + guanosine(34) in tRNA = 7-aminomethyl-7-carbaguanosine(34) in tRNA + guanine [RHEA:24104]
Member: S-adenosylmethionine:tRNA ribosyltransferase-isomerase (EC 2.4.99.17). Genes: queA (HHL21_09880, A0A848HMI3)
  7-aminomethyl-7-carbaguanosine(34) in tRNA + S-adenosyl-L-methionine = epoxyqueuosine(34) in tRNA + adenine + L-methionine + 2 H(+) [RHEA:32155]
Member: epoxyqueuosine reductase (EC 1.17.99.6). Genes: queG (HHL21_08465, A0A848HMN8)
  epoxyqueuosine(34) in tRNA + AH2 = queuosine(34) in tRNA + A + H2O [RHEA:32159]
